Organism: Homo sapiens
Evidence: text mining, prediction, high-throughput screens or automatic expansion of pathway diagrams; not curated as such by hand

Text-mined or predicted regulation:
1. DYRK1A (Dual specificity tyrosine-phosphorylation-regulated kinase 1A) acts on [this gene product] [REACH, Sparser; PMID 25963095, 27546826, 27567487, 30012094]
2. AOX1 (Aldehyde oxidase) acts on [this gene product] [Sparser; PMID 33827825]
3. MYC (Myc proto-oncogene protein) induces transcription of [this gene product] [ExTRI; PMID 15078880, 20638938, 23277542]
4. ATF6 (Cyclic AMP-dependent transcription factor ATF-6 alpha) induces transcription of [this gene product] [ExTRI; PMID 20160352]
5. ESR1 (Estrogen receptor) induces transcription of [this gene product] [ExTRI, PAZAR, DoRothEA confidence D; PMID 16055742]
6. GATA2 (Endothelial transcription factor GATA-2) induces transcription of [this gene product] [ExTRI, PAZAR, ReMap, DoRothEA confidence B; PMID 21145502]
7. LEF1 (Lymphoid enhancer-binding factor 1) induces transcription of [this gene product] [ExTRI; PMID 24394665]
8. NFE2L2 (Nuclear factor erythroid 2-related factor 2) induces transcription of [this gene product] [ExTRI; PMID 19668370]
9. NFKB1 complex induces transcription of [this gene product] [ExTRI; PMID 21858193]
10. NFKB1+NFKB2 complex induces transcription of [this gene product] [ExTRI; PMID 21858193]
11. NFKB1+REL complex induces transcription of [this gene product] [ExTRI; PMID 21858193]
12. NFKB1+RELA complex induces transcription of [this gene product] [ExTRI; PMID 21858193]
13. NFKB1+RELB complex induces transcription of [this gene product] [ExTRI; PMID 21858193]
14. NFKB2 complex induces transcription of [this gene product] [ExTRI; PMID 21858193]
15. NFKB2+REL complex induces transcription of [this gene product] [ExTRI; PMID 21858193]
16. NFKB2+RELA complex induces transcription of [this gene product] [ExTRI; PMID 21858193]
17. NFKB2+RELB complex induces transcription of [this gene product] [ExTRI; PMID 21858193]
18. NR0B1 (Nuclear receptor subfamily 0 group B member 1) induces transcription of [this gene product] [ExTRI; PMID 22427816]
19. OSR1 (Protein odd-skipped-related 1) induces transcription of [this gene product] [ExTRI; PMID 12205091]
20. POU5F1 (POU domain, class 5, transcription factor 1) induces transcription of [this gene product] [ExTRI; PMID 19997087]
21. REL complex induces transcription of [this gene product] [ExTRI; PMID 21858193]
22. RELA complex induces transcription of [this gene product] [ExTRI; PMID 21858193]
23. RELA+RELB complex induces transcription of [this gene product] [ExTRI; PMID 21858193]
24. RELB complex induces transcription of [this gene product] [ExTRI; PMID 21858193]
25. REL+RELA complex induces transcription of [this gene product] [ExTRI; PMID 21858193]
26. REL+RELB complex induces transcription of [this gene product] [ExTRI; PMID 21858193]
27. RUNX2 (Runt-related transcription factor 2) induces transcription of [this gene product] [ExTRI; PMID 17215250]
28. YY1 (Transcriptional repressor protein YY1) induces transcription of [this gene product] [ExTRI; PMID 24803334]
29. Transcription factors without a cited paper, each regulates transcription of [this gene product]: ARNT, DUX4, LHX2, MAFB, MAFF, MAFG, MAFK, MEIS1, NME2, ONECUT1, PAX8, PDX1, POU2F2, POU4F2, SETDB1, SOX11 [ReMap, DoRothEA confidence D]; CEBPA, CTCF, EGR1, FOS, FOXA1, GATA3, HNF4A, PRDM14, SOX2, STAT1, TAL1, TFAP2C, VDR, ZNF263 [PAZAR, DoRothEA confidence D]; MITF [ARACNe-GTEx, PAZAR, ReMap, DoRothEA confidence B]; ZNF143 [HOCOMOCO, ReMap, DoRothEA confidence C]
30. Phosphorylation at Ser65 by [this gene product] [REACH; PMID 26116755, 33827825]
31. Phosphorylation at Ser108 by AOX1 [Sparser; PMID 33827825]
32. Phosphorylation at Ser131 by DYRK1A [REACH, Sparser; PMID 25963095, 27546826, 27567487, 30012094]; ABL1 [Sparser; PMID 33468256]
33. Phosphorylation at Tyr143 by CDK5 [Sparser; PMID 33468256]
34. Phosphorylation at Thr175 by PINK1 [REACH, Sparser; PMID 19167501, 20398440, 22944659, 27554669, 29660402, 32257551]
35. Phosphorylation at Thr217 by PINK1 [REACH, RLIMS-P; PMID 20126261, 22944659, 27554669]

Target: PRKN
Identifier: O60260
Protein name: E3 ubiquitin-protein ligase parkin